One subsystem of KBase model GCF_000328685.1, a genome-scale metabolic model of Natronococcus occultus SP4: 7 reactions and 14 genes.
The model file names no subsystems; reactions are grouped by the subsystem or pathway that their identifiers have in BiGG, VMH, KEGG or MetaCyc, so a group may be only a fragment of its pathway.

1. hydrogen-peroxide:hydrogen-peroxide oxidoreductase, EC 1.11.1.21, 1.11.1.6
   2 H2O2 => 2 H2O + O2  (cytosol)
   Genes: katG and NATOC_RS17405 and NATOC_RS18300 and katG

2. 4-hydroxy-2-oxoglutarate glyoxylate-lyase (pyruvate-forming), EC 4.1.3.16, 4.1.3.42
   4-Hydroxy-2-oxoglutarate <=> Pyruvate + Glyoxalate  (cytosol)
   Genes: NATOC_RS12190

3. aldehyde dehydrogenase (glyoxylate, NAD)
   H2O + NAD + Glyoxalate <=> NADH + 2 H+ + Oxalate  (cytosol)
   Genes: NATOC_RS15875 and NATOC_RS19025 and NATOC_RS16315 and NATOC_RS09740 and NATOC_RS03665 and xacF

4. glyoxylate carboxy-lyase (dimerizing; tartronate-semialdehyde-forming), EC 4.1.1.47
   2 Glyoxalate + H+ => CO2 + Tartronate semialdehyde  (cytosol)

5. (R)-Glycerate:NAD+ oxidoreductase, EC 1.1.1.60
   NADH + H+ + Tartronate semialdehyde => NAD + Glycerate  (cytosol)

6. 10-Formyltetrahydrofolate amidohydrolase, EC 3.5.1.10
   H2O + 10-Formyltetrahydrofolate => Formate + H+ + Tetrahydrofolate  (cytosol)
   Genes: NATOC_RS02275 and NATOC_RS15780

7. 2-Phosphoglycolate phosphohydrolase, EC 3.1.3.18
   H2O + 2-Phosphoglycolate => Phosphate + Glycolate  (cytosol)
   Genes: NATOC_RS13410 and NATOC_RS09715

Genes: NATOC_RS15875, NATOC_RS19025, NATOC_RS16315, NATOC_RS09740, NATOC_RS03665, xacF, katG, NATOC_RS17405, NATOC_RS18300, NATOC_RS12190, NATOC_RS02275, NATOC_RS15780, NATOC_RS13410, NATOC_RS09715

Subsystem: Glyoxylate and dicarboxylate metabolism